# Plant reproduction > flowering > autonomous floral-promotion pathway > flowering time factor (LD)

Organism: Spirodela polyrhiza
Source: MapMan bin assignment (MapMan store resource 545)

Genes assigned to this bin (1):
- spipo3g0038700

Identifier: 28.1.2.6
Parent bin: Plant reproduction > flowering > autonomous floral-promotion pathway
